Photosynthesis > photophosphorylation > ATP synthase complex > peripheral CF1 subcomplex > subunit alpha
Cyanidioschyzon merolae, MapMan bin assignment (Mercator4 X4, Ensembl Plants 39)

Identifier: 1.1.9.2.1
Parent bin: Photosynthesis > photophosphorylation > ATP synthase complex > peripheral CF1 subcomplex

Genes assigned to this bin (1):
- atpA (ATP synthase CF1 alpha chain)
